Target: Cnot2
Organism: Mus musculus (translated from human by orthology)
Identifier: Q8C5L3
Protein name: CCR4-NOT transcription complex subunit 2

Regulation collected from pathway and interaction resources:
- Atm (Serine-protein kinase ATM) acts on Cnot2 [SPIKE; PMID 17525332]
- Signalling regulators without a cited paper, each acts on Cnot2: Atr [HPRD, PhosphoSite, iPTMnet, phosphoELM]
- Phosphorylation at Ser101 by Atr [HPRD, PhosphoSite, phosphoELM]
- Binding partners, no direction known: Cnot1 [HINT, HPRD, IntAct, Lit-BM-17, MPPI, SPIKE; PMID 10637334, 16778766, 24121232, 26496610, 26968986, 11805826]; Cnot8 [HINT, HPRD, SPIKE; PMID 16778766, 26496610]